Organism: Streptomyces griseoluteus. Proteins placed by automatic annotation (unreviewed entries).

Sub-pathway: phosphatidate from CDP-diacylglycerol
Step 1 of 1: CDP-diacylglycerol diphosphatase (EC 3.6.1.26). Genes: E5082_27925 (A0A4Z1D4Q8)
  a CDP-1,2-diacyl-sn-glycerol + H2O = a 1,2-diacyl-sn-glycero-3-phosphate + CMP + 2 H(+) [RHEA:15221]

Pathway: CDP-diacylglycerol degradation (phospholipid metabolism) in Streptomyces griseoluteus.
